Organism: Vanessa tameamea. Proteins placed by automatic annotation (unreviewed entries).

Other members. Genes: LOC113396846 (A0A8B8I132), Lkrsdh (A0A8B8ITY1), LOC113403927 (A0A8B8IUY8)

Pathway: L-lysine degradation via saccharopine pathway (amino-acid degradation) in Vanessa tameamea.
